Organism: Mus musculus
Category: Metabolite Pathway / Physiological
Propagated by homology from PW128597

## Summary
G proteins, also known as guanine nucleotide-binding proteins, are a family of proteins that act as molecular switches inside cells, and are involved in transmitting signals from a variety of stimuli outside a cell to its interior. Their activity is regulated by factors that control their ability to bind to and hydrolyze guanosine triphosphate (GTP) to guanosine diphosphate (GDP). When they are bound to GTP, they are 'on', and, when they are bound to GDP, they are 'off'. G proteins belong to the larger group of enzymes called GTPases. Heterotrimeric G proteins located within the cell are activated by G protein-coupled receptors (GPCRs) that span the cell membrane. Signaling molecules bind to a domain of the GPCR located outside the cell, and an intracellular GPCR domain then in turn activates a particular G protein. Some active-state GPCRs have also been shown to be "pre-coupled" with G proteins, whereas in other cases a collision coupling mechanism is thought to occur. The G protein triggers a cascade of further signaling events that finally results in a change in cell function. G protein-coupled receptors and G proteins working together transmit signals from many hormones, neurotransmitters, and other signaling factors. G proteins regulate metabolic enzymes, ion channels, transporter proteins, and other parts of the cell machinery, controlling transcription, motility, contractility, and secretion, which in turn regulate diverse systemic functions such as embryonic development, learning and memory, and homeostasis. Receptor-activated G proteins are bound to the inner surface of the cell membrane. They consist of the Gα and the tightly associated Gβγ subunits. There are four main families of Gα subunits: Gαs (G stimulatory), Gαi (G inhibitory), Gαq/11, and Gα12/13. They behave differently in the recognition of the effector molecule, but share a similar mechanism of activation. When a ligand activates the G protein-coupled receptor, it induces a conformational change in the receptor that allows the receptor to function as a guanine nucleotide exchange factor (GEF) that exchanges GDP for GTP. The GTP (or GDP) is bound to the Gα subunit in the traditional view of heterotrimeric GPCR activation. This exchange triggers the dissociation of the Gα subunit (which is bound to GTP) from the Gβγ dimer and the receptor as a whole. Both Gα-GTP and Gβγ can then activate different signaling cascades (or second messenger pathways) and effector proteins, while the receptor is able to activate the next G protein. Gq protein alpha subunit is a family of heterotrimeric G protein alpha subunits. This family is also commonly called the Gq/11 (Gq/G11) family or Gq/11/14/15 family to include closely related family members. G alpha subunits may be referred to as Gq alpha, Gαq, or Gqα. Gq proteins couple to G protein-coupled receptors to activate beta-type phospholipase C (PLC-β) enzymes. PLC-β in turn hydrolyzes phosphatidylinositol 4,5-bisphosphate (PIP2) to diacyl glycerol (DAG) and inositol trisphosphate (IP3). IP3 acts as a second messenger to release stored calcium into the cytoplasm, while DAG acts as a second messenger that activates protein kinase C (PKC). The general function of Gq is to activate intracellular signaling pathways in response to activation of cell surface G protein-coupled receptors (GPCRs). GPCRs function as part of a three-component system of receptor-transducer-effector. Gq/11/14/15 proteins all activate beta-type phospholipase C (PLC-β) to signal through calcium and PKC signaling pathways. PLC-β then cleaves a specific plasma membrane phospholipid, phosphatidylinositol 4,5-bisphosphate (PIP2) into diacyl glycerol (DAG) and inositol 1,4,5-trisphosphate (IP3). DAG remains bound to the membrane, and IP3 is released as a soluble molecule into the cytoplasm. IP3 diffuses to bind to IP3 receptors, a specialized calcium channel in the endoplasmic reticulum (ER). These channels are specific to calcium and only allow the passage of calcium from the ER into the cytoplasm. Since cells actively sequester calcium in the ER to keep cytoplasmic levels low, this release causes the cytosolic concentration of calcium to increase, causing a cascade of intracellular changes and activity through calcium binding proteins and calcium-sensitive processes. DAG works together with released calcium to activate specific isoforms of PKC, which are activated to phosphorylate other molecules, leading to further altered cellular activity.

## Proteins
Inositol 1,4,5-trisphosphate receptor type 1 (Itpr1, Q99LG5); Calmodulin

## Genes in the diagram
Prkca, Plcb1, Calm3

## Compounds and other labels in the diagram
Calcium; diacylglycerol; G protein-coupled receptor; Guanosine diphosphate; Guanosine triphosphate; Inositol 1,4,5-trisphosphate; Phosphatidylinositol 4,5-bisphosphate; Protein; Skeletal muscle; Troponin

## References
PMID 10819326, PMID 25646377, PMID 9131251, PMID 21873996, PMID 35626696, PMID 12040175, PMID 3113327, PMID 7579038, PMID 3384819

Pathway: Muscular Gq Protien Cascade (SMP0126981, PW128598)